# Pantothenate and CoA biosynthesis - Ursus arctos (brown bear)
KEGG pathway uah00770
Organism: Ursus arctos (brown bear) (Eukaryotes > Animals > Mammals > Carnivora)
Derived from the reference map by orthology, which does not show that the pathway is active here.
Class: Metabolism > Metabolism of cofactors and vitamins

## Coenzyme A biosynthesis, pantothenate => CoA (module M00120, complete in this genome)
1. Pantothenate => D-4'-Phosphopantothenate. ATP + Pantothenate <=> ADP + D-4'-Phosphopantothenate (R03018, EC 2.7.1.33). Catalysed by type II pantothenate kinase: PANK1 (113243152), PANK3 (113264071), PANK2 (113258385).
2. D-4'-Phosphopantothenate => (R)-4'-Phosphopantothenoyl-L-cysteine. ATP + D-4'-Phosphopantothenate + L-Cysteine <=> AMP + Diphosphate + (R)-4'-Phosphopantothenoyl-L-cysteine (R04230, EC 6.3.2.51). Catalysed by phosphopantothenate---cysteine ligase (ATP): PPCS (113254811).
3. (R)-4'-Phosphopantothenoyl-L-cysteine => Pantetheine 4'-phosphate. (R)-4'-Phosphopantothenoyl-L-cysteine <=> Pantetheine 4'-phosphate + CO2 (R03269, EC 4.1.1.36). Catalysed by phosphopantothenoylcysteine decarboxylase: PPCDC (113240985).
4. Pantetheine 4'-phosphate <=> Dephospho-CoA. ATP + Pantetheine 4'-phosphate <=> Diphosphate + Dephospho-CoA (R03035, EC 2.7.7.3). Catalysed by phosphopantetheine adenylyltransferase / dephospho-CoA kinase: COASY (113265414).
5. Dephospho-CoA => CoA. ATP + Dephospho-CoA <=> ADP + CoA (R00130, EC 2.7.1.24). Catalysed by phosphopantetheine adenylyltransferase / dephospho-CoA kinase: COASY.

## Pyrimidine degradation, uracil => beta-alanine, thymine => 3-aminoisobutanoate (module M00046, complete in this genome)
1. Uracil <=> 5,6-Dihydrouracil. 5,6-Dihydrouracil + NADP+ <=> Uracil + NADPH + H+ (R00978, EC 1.3.1.2). Catalysed by dihydropyrimidine dehydrogenase (NADP+): DPYD (113254371).
2. 5,6-Dihydrouracil => 3-Ureidopropionate. 5,6-Dihydrouracil + H2O <=> 3-Ureidopropionate (R02269, EC 3.5.2.2). Catalysed by dihydropyrimidinase: DPYS (113252841).
3. 3-Ureidopropionate => beta-Alanine. 3-Ureidopropionate + H2O <=> beta-Alanine + CO2 + Ammonia (R00905, EC 3.5.1.6). Catalysed by beta-ureidopropionase: UPB1 (113247065).
4. New starting compound: Thymine => (R)-5,6-Dihydrothymine. (R)-5,6-Dihydrothymine + NADP+ <=> Thymine + NADPH + H+ (R01415, EC 1.3.1.2). Catalysed by dihydropyrimidine dehydrogenase (NADP+): DPYD.
5. (R)-5,6-Dihydrothymine => (R)-3-Ureidoisobutyrate. (R)-5,6-Dihydrothymine + H2O <=> (R)-3-Ureidoisobutyrate (R03055, EC 3.5.2.2). Catalysed by dihydropyrimidinase: DPYS.
6. (R)-3-Ureidoisobutyrate => (R)-3-Amino-2-methylpropanoate. (R)-3-Ureidoisobutyrate + H2O <=> (R)-3-Amino-2-methylpropanoate + CO2 + Ammonia (R04666, EC 3.5.1.6). Catalysed by beta-ureidopropionase: UPB1.

## Further reactions
- L-Valine <=> 3-Methyl-2-oxobutanoic acid. L-Valine + 2-Oxoglutarate <=> 3-Methyl-2-oxobutanoic acid + L-Glutamate (R01214, EC 2.6.1.42). Catalysed by branched-chain amino acid aminotransferase: BCAT2 (113243329), BCAT1 (113257794).
- L-Aspartate => beta-Alanine. L-Aspartate <=> beta-Alanine + CO2 (R00489, EC 4.1.1.11). Catalysed by sulfinoalanine decarboxylase / aspartate 1-decarboxylase: GADL1 (113253846).
- 3-Aminopropanal => beta-Alanine. 3-Aminopropanal + NAD+ + H2O <=> beta-Alanine + NADH + H+ (R00904, EC 1.2.1.3). Catalysed by aldehyde dehydrogenase (NAD+): ALDH3A2 (113271270), ALDH1B1 (113260433), ALDH2 (113266971), ALDH16A1 (113243301).
- Pantetheine 4'-phosphate <=> Dephospho-CoA. Dephospho-CoA + H2O <=> Pantetheine 4'-phosphate + AMP (R03036, EC 3.6.1.9). Catalysed by ectonucleotide pyrophosphatase/phosphodiesterase family member 1/3: ENPP3 (113259449), ENPP1 (113259450).
- CoA + Apo-[acyl-carrier protein] => Acyl-carrier protein + Adenosine 3',5'-bisphosphate. CoA + Apo-[acyl-carrier protein] <=> Adenosine 3',5'-bisphosphate + Acyl-carrier protein (R01625, EC 2.7.8.-). Catalysed by 4'-phosphopantetheinyl transferase: AASDHPPT (113260116).
- Pantetheine => Pantetheine 4'-phosphate. ATP + Pantetheine <=> ADP + Pantetheine 4'-phosphate (R02971, EC 2.7.1.33). Catalysed by type II pantothenate kinase: PANK1, PANK3, PANK2.
- Pantetheine => Pantothenate. Pantetheine + H2O <=> Pantothenate + Cysteamine (R02973, EC 3.5.1.92). Catalysed by pantetheine hydrolase: VNN1 (113259459).
- N-((R)-Pantothenoyl)-L-cysteine => (R)-4'-Phosphopantothenoyl-L-cysteine. ATP + N-((R)-Pantothenoyl)-L-cysteine <=> ADP + (R)-4'-Phosphopantothenoyl-L-cysteine (R04391, EC 2.7.1.33). Catalysed by type II pantothenate kinase: PANK1, PANK3, PANK2.

## Compounds on the reference map, across all species
CoA; Pyruvate; L-Aspartate; Adenosine 3',5'-bisphosphate; L-Cysteine; beta-Alanine; Uracil; 3-Methyl-2-oxobutanoic acid; L-Valine; Acyl-carrier protein; 5,6-Dihydrouracil; (R)-Pantoate; Spermine; Pantetheine; Pantothenate; Dephospho-CoA; 2-Dehydropantoate; (R)-4-Dehydropantoate; (R)-3,3-Dimethylmalate; Pantetheine 4'-phosphate; 3-Ureidopropionate; D-4'-Phosphopantothenate; Apo-[acyl-carrier protein]; N-((R)-Pantothenoyl)-L-cysteine; (R)-2,3-Dihydroxy-3-methylbutanoate; (R)-4'-Phosphopantothenoyl-L-cysteine; 3-Aminopropanal; Pantothenol; (S)-2-Acetolactate; (R)-4-Phosphopantoate

## Modules complete in this genome
- Pyrimidine degradation, uracil => beta-alanine, thymine => 3-aminoisobutanoate (M00046)
- Coenzyme A biosynthesis, pantothenate => CoA (M00120)

## Related pathways
- Glycolysis / Gluconeogenesis; Pyrimidine metabolism; Alanine, aspartate and glutamate metabolism; Cysteine and methionine metabolism; Arginine and proline metabolism; beta-Alanine metabolism; Propanoate metabolism
